A KEGG organism pathway
Organism: Carica papaya (papaya) (Eukaryotes > Plants > Eudicots > Papaya family)
Projected from a reference pathway through KEGG orthologs, so not all of it need apply to this organism.

## Reactions
- trans,trans-Farnesyl diphosphate => Presqualene diphosphate. 2 trans,trans-Farnesyl diphosphate <=> Diphosphate + Presqualene diphosphate (R00702, EC 2.5.1.21). Catalysed by farnesyl-diphosphate farnesyltransferase: 110808186, 110808189, 110808190.
- Presqualene diphosphate => Squalene. Presqualene diphosphate + NADPH + H+ <=> Diphosphate + Squalene + NADP+ (R02872, EC 2.5.1.21). Catalysed by farnesyl-diphosphate farnesyltransferase: 110808186, 110808189, 110808190.
- Squalene => (S)-2,3-Epoxysqualene. Squalene + Oxygen + [Reduced NADPH---hemoprotein reductase] <=> (S)-2,3-Epoxysqualene + [Oxidized NADPH---hemoprotein reductase] + H2O (R02874, EC 1.14.14.17). Catalysed by squalene monooxygenase: XF1 (110807845), 110809071.
- (S)-2,3-Epoxysqualene <=> Lupeol (R06466, EC 5.4.99.41). Catalysed by lupeol synthase: 110811355.
- trans,trans-Farnesyl diphosphate => (-)-Germacrene D. trans,trans-Farnesyl diphosphate <=> (-)-Germacrene D + Diphosphate (R07648, EC 4.2.3.75). Catalysed by (-)-germacrene D synthase: 110817191, 110819947, 110820697, 110825305.
- trans,trans-Farnesyl diphosphate => alpha-Farnesene. trans,trans-Farnesyl diphosphate <=> alpha-Farnesene + Diphosphate (R08696, EC 4.2.3.46). Catalysed by alpha-farnesene synthase: 110812202.
- (2E,6E)-Farnesol => 2-trans,6-trans-Farnesal. (2E,6E)-Farnesol + NAD+ <=> 2-trans,6-trans-Farnesal + NADH + H+ (R10412, EC 1.1.1.354). Catalysed by NAD+-dependent farnesol dehydrogenase: FLDH (110815277).

This pathway is Sesquiterpenoid and triterpenoid biosynthesis - Carica papaya (papaya).
KEGG pathway cpap00909
Class: Metabolism > Metabolism of terpenoids and polyketides
